One subsystem of AGORA2 Lachnospiraceae nov ERR1203964, a genome-scale metabolic model of Lachnospiraceae nov ERR1203964, version 2.01: 10 reactions and 10 genes.
Reactions are grouped by the subsystem they have in other AGORA2 strains.

reaction | equation | compartment | EC | gene rule | PMID
L-arabinitol:NADP oxidoreductase | L-arabinitol + NADP+ <-> L-arabinose + H+ + NADPH | cytoplasm | 1.1.1.21 | ERR1203964.contigs.RAST.CDS.1537 | -
L-arabinose isomerase | L-arabinose <-> L-Ribulose | cytoplasm | 5.3.1.4 | ERR1203964.contigs.RAST.CDS.1041 | -
glucuronate isomerase (D-glucuronate) | D-glucuronate <-> D-Fructuronate | cytoplasm | 5.3.1.12 | ERR1203964.contigs.RAST.CDS.1598 | -
Mannonate oxidoreductase | D-Mannonate + NAD+ <-> D-Fructuronate + H+ + NADH | cytoplasm | 1.1.1.57 | ERR1203964.contigs.RAST.CDS.94 | -
glucuronate isomerase (D-galacturonate) | D-Galacturonate <-> D-Tagaturonate | cytoplasm | 5.3.1.12 | ERR1203964.contigs.RAST.CDS.1598 | -
tagaturonate reductase | D-Altronate + NAD+ <-> H+ + NADH + D-Tagaturonate | cytoplasm | 1.1.1.58 | ERR1203964.contigs.RAST.CDS.1601 | -
D-mannonate hydrolyase | D-Mannonate -> 2-Dehydro-3-deoxy-D-gluconate + H2O | cytoplasm | 4.2.1.8 | ERR1203964.contigs.RAST.CDS.93 | -
2-dehydro-3-deoxygluconokinase | 2-Dehydro-3-deoxy-D-gluconate + ATP -> 2-Dehydro-3-deoxy-D-gluconate 6-phosphate + ADP + H+ | cytoplasm | 2.7.1.178, 2.7.1.45 | ERR1203964.contigs.RAST.CDS.407 or ERR1203964.contigs.RAST.CDS.2283 | -
L-ribulose-phosphate 4-epimerase | L-Ribulose 5-phosphate <-> D-xylulose 5-phosphate(2-) | cytoplasm | 5.1.3.4 | ERR1203964.contigs.RAST.CDS.1327 | -
Rhamnulokinase | ATP + L-xylulose <-> ADP + H+ + L-Xylulose 1-phosphate | cytoplasm | 2.7.1.5 | ERR1203964.contigs.RAST.CDS.1250 | -

Subsystem: Pentose and glucuronate interconversions